A KEGG organism pathway
Organism: Streptomyces qinzhouensis (Prokaryotes > Bacteria > Actinomycetota > Streptomyces)
Genes are placed on KEGG's reference pathway by orthology. The organism may not use every step.

Genes
  FQU76_06830: anthranilate synthase component I [K01657; EC 4.1.3.27]
  FQU76_00245: phenazine biosynthesis protein [K20260]
  FQU76_00275: phenazine biosynthesis protein [K20260]
  FQU76_33465: phenazine biosynthesis protein [K20260]
  FQU76_33495: phenazine biosynthesis protein [K20260]
  FQU76_00250: 3-deoxy-7-phosphoheptulonate synthase [K01626; EC 2.5.1.54]
  FQU76_07180: 3-deoxy-7-phosphoheptulonate synthase class II [K01626; EC 2.5.1.54]
  FQU76_33490: 3-deoxy-7-phosphoheptulonate synthase [K01626; EC 2.5.1.54]
  FQU76_00255: isochorismatase family protein [K20261; EC 3.3.2.15]
  FQU76_33485: isochorismatase family protein [K20261; EC 3.3.2.15]
  FQU76_00260: phenazine-specific anthranilate synthase component I [K13063; EC 2.6.1.86]
  FQU76_07185: phenazine-specific anthranilate synthase component I [K13063; EC 2.6.1.86]
  FQU76_33480: phenazine-specific anthranilate synthase component I [K13063; EC 2.6.1.86]
  FQU76_00265: PhzF family phenazine biosynthesis protein [K06998; EC 5.3.3.17]
  FQU76_33475: PhzF family phenazine biosynthesis protein [K06998; EC 5.3.3.17]
  FQU76_00270: pyridoxal 5'-phosphate synthase [K20262; EC 1.10.3.16]
  FQU76_33470: pyridoxal 5'-phosphate synthase [K20262; EC 1.10.3.16]
  FQU76_03960: response regulator transcription factor [K07667]
  FQU76_26600: response regulator [K07667]
  FQU76_19280: glutamate decarboxylase [K01580; EC 4.1.1.15]
  FQU76_06575: branched-chain amino acid ABC transporter substrate-binding protein [K01999]
  FQU76_13645: ABC transporter substrate-binding protein [K01999]
  FQU76_06580: branched-chain amino acid ABC transporter permease [K01997]
  FQU76_06585: branched-chain amino acid ABC transporter permease [K01998]
  FQU76_06590: ABC transporter ATP-binding protein [K01995]
  FQU76_06595: ABC transporter ATP-binding protein [K01996]
  FQU76_29750: LamG domain-containing protein [K20276]
  FQU76_00930: acyl-CoA synthetase [K01897; EC 6.2.1.3]
  FQU76_07255: long-chain fatty acid--CoA ligase [K01897; EC 6.2.1.3]
  FQU76_09195: long-chain fatty acid--CoA ligase [K01897; EC 6.2.1.3]
  FQU76_11565: long-chain fatty acid--CoA ligase [K01897; EC 6.2.1.3]
  FQU76_11690: long-chain fatty acid--CoA ligase [K01897; EC 6.2.1.3]
  FQU76_28680: long-chain fatty acid--CoA ligase [K01897; EC 6.2.1.3]
  FQU76_30955: acyl--CoA ligase [K01897; EC 6.2.1.3]
  FQU76_18270: Crp/Fnr family transcriptional regulator [K10914]
  FQU76_26485: Crp/Fnr family transcriptional regulator [K10914]
  ribD (FQU76_04035): bifunctional diaminohydroxyphosphoribosylaminopyrimidine deaminase/5-amino-6-(5-phosphoribosylamino)uracil reductase RibD [K11752; EC 3.5.4.26, 1.1.1.193]
  FQU76_22700: ABC transporter substrate-binding protein [K15580]
  FQU76_22705: ABC transporter permease [K15581]
  FQU76_22710: ABC transporter permease [K15582]
  FQU76_22715: ABC transporter ATP-binding protein [K15583]
  FQU76_22720: dipeptide ABC transporter ATP-binding protein [K10823]
  FQU76_03505: peptide-binding protein [K02035]
  FQU76_04850: ABC transporter substrate-binding protein [K02035]
  FQU76_05035: peptide-binding protein [K02035]
  FQU76_22660: ABC transporter family substrate-binding protein [K02035]
  FQU76_22675: ABC transporter substrate-binding protein [K02035]
  FQU76_24425: ABC transporter substrate-binding protein [K02035]
  FQU76_25470: peptide ABC transporter substrate-binding protein [K02035]
  FQU76_31540: ABC transporter substrate-binding protein [K02035]
  FQU76_32520: ABC transporter substrate-binding protein [K02035]
  FQU76_32755: ABC transporter substrate-binding protein [K02035]
  FQU76_04845: ABC transporter permease [K02033]
  FQU76_22680: ABC transporter permease [K02033]
  FQU76_24430: ABC transporter permease [K02033]
  FQU76_25465: ABC transporter permease [K02033]
  FQU76_31545: ABC transporter permease [K02033]
  FQU76_32515: ABC transporter permease [K02033]
  FQU76_32760: ABC transporter permease [K02033]
  FQU76_04840: ABC transporter permease [K02034]
  FQU76_22670: ABC transporter permease [K02034]
  FQU76_24420: ABC transporter permease [K02034]
  FQU76_25460: ABC transporter permease [K02034]
  FQU76_31550: ABC transporter permease [K02034]
  FQU76_32510: ABC transporter permease [K02034]
  FQU76_32765: ABC transporter permease [K02034]
  FQU76_04835: ABC transporter ATP-binding protein [K02031]
  FQU76_22685: ABC transporter ATP-binding protein [K02031]
  FQU76_24435: ABC transporter ATP-binding protein [K02031]
  FQU76_25455: ABC transporter ATP-binding protein [K02031]
  FQU76_31555: ABC transporter ATP-binding protein [K02031]
  FQU76_32505: ABC transporter ATP-binding protein [K02031, K02032]
  FQU76_32770: ABC transporter ATP-binding protein [K02031]
  FQU76_22690: dipeptide ABC transporter ATP-binding protein [K02032]
  FQU76_24440: dipeptide ABC transporter ATP-binding protein [K02032]
  FQU76_31560: ABC transporter ATP-binding protein [K02032]
  FQU76_32775: ATP-binding cassette domain-containing protein [K02032]
  FQU76_10625: YidC/Oxa1 family membrane protein insertase [K03217]
  yidC (FQU76_16425): membrane protein insertase YidC [K03217]
  secD (FQU76_00800): protein translocase subunit SecD [K12257]
  secE (FQU76_20515): preprotein translocase subunit SecE [K03073]
  secG (FQU76_06325): preprotein translocase subunit SecG [K03075]
  secY (FQU76_20810): preprotein translocase subunit SecY [K03076]
  yajC (FQU76_04345): preprotein translocase subunit YajC [K03210]
  secA (FQU76_11270): preprotein translocase subunit SecA [K03070; EC 7.4.2.8]
  ftsY (FQU76_24990): signal recognition particle-docking protein FtsY [K03110]
  FQU76_25020: signal recognition particle protein [K03106; EC 3.6.5.4]
  FQU76_24365: lantibiotic dehydratase [K20483; EC 3.13.2.4]
  FQU76_02530: subtilin biosynthesis protein spaC [K20484; EC 3.13.2.4]
  FQU76_24370: lantibiotic modifying enzyme [K20484; EC 3.13.2.4]

Compounds on the reference map, across all species
Oxygen; Orthophosphate; Sulfate; Succinate semialdehyde; 4-Aminobutanoate; L-Noradrenaline; L-Adrenaline; L-Fucose; N-Butyryl-L-homoserine lactone; N-(3-Oxooctanoyl)homoserine lactone; N-Heptanoylhomoserine lactone; N-(3-Hydroxy-7-cis-tetradecenoyl)homoserine lactone; 2-Heptyl-3-hydroxy-quinolone; AI-2; 3',5'-Cyclic diGMP; CAI-1; N-Acyl-L-homoserine lactone; cis-11-Methyl-2-dodecenoic acid; 2-Heptyl-4(1H)-quinolone; N-(4-Coumaroyl)-L-homoserine lactone; (4S)-4-Hydroxy-5-phosphooxypentane-2,3-dione; N-(3-Hydroxybutanoyl)-L-homoserine lactone; N-Hexanoyl-L-homoserine lactone; N-(3-Oxohexanoyl)-L-homoserine lactone; N-Octanoyl-L-homoserine lactone; N-3-Hydroxyoctanoyl-L-homoserine lactone; N-3-Oxo-dodecanoyl-L-homoserine lactone; cis-2-Dodecenoic acid; AIP-1; CSP; CSP; Blp; SHP2; SHP3; cCF10; iCF10; cAD1; iAD1; ComX pheromone; PhrA pentapeptide; PhrC pentapeptide; PhrE pentapeptide; PhrF pentapeptide; PhrG pentapeptide; PhrH pentapeptide; PhrK pentapeptide; NprX peptide; PapR peptide; AIP-2; AIP-3; AIP-4; AgrD peptide; AgrD1 peptide; GBAP; R-THMF

Name of this pathway: Quorum sensing - Streptomyces qinzhouensis
KEGG pathway sqz02024
Class: Cellular Processes > Cellular community - prokaryotes

Quorum sensing (QS) is a regulatory system that allows bacteria to share information about cell density and adjust gene expression accordingly. All QS bacteria produce and release chemical signal molecules called autoinducers (AIs) that increase in concentration as a function of cell density. The most commonly studied AIs belong to one of the following three categories: acylated homoserine lactones, also referred to as AI-1, used by Gram-negative bacteria; peptide signals, used by Gram-positive bacteria; and AI-2, used by both Gram-negative and Gram-positive bacteria. QS can be divided into at least 4 steps: production of AIs by the bacterial cell; release of AIs, either actively or passively, into the surrounding environment; recognition of AIs by specific receptors; and leading to changes in gene regulation once they exceed a threshold concentration. The processes controlled by QS include virulence, competence, conjugation, antibiotic production, motility, sporulation, and biofilm formation.

Related pathways
  Phenazine biosynthesis; Flagellar assembly
